AGORA2 Prevotella veroralis F0319: genome-scale metabolic model of Prevotella veroralis F0319 (version 2.01)
AGORA2 reconstructs the metabolism of human-associated microbes: drafts from KBase/ModelSEED refined with the DEMETER pipeline (Heinken et al. 2023, PMID 36658342).

The model has 1304 reactions, 1361 metabolites and 716 genes. Metabolites by compartment: cytoplasm 1123, extracellular 119, periplasm 119.
Reactions are grouped by the subsystem they have in other AGORA2 strains.

Subsystems (reactions, genes):
- Transport, periplasmatic: 222, 0
- Exchange/demand reaction: 125, 124
- Glycerophospholipid metabolism: 112, 30
- Fatty acid synthesis: 107, 9
- Nucleotide interconversion: 60, 39
- Cell wall biosynthesis: 32, 24
- Lipopolysaccharide biosynthesis: 30, 19
- Glycolysis/gluconeogenesis: 28, 37
- Folate metabolism: 27, 27
- Starch and sucrose metabolism: 24, 16
- Xenobiotics metabolism: 22, 16
- Peptide metabolism: 19, 5
- Aminosugar metabolism: 16, 31
- Citric acid cycle: 16, 19
- Fructose and mannose metabolism: 16, 24
- Purine catabolism: 15, 17
- Terpenoid backbone biosynthesis: 15, 16
- Respiration: 14, 8
- NAD metabolism: 14, 20
- Arginine and proline metabolism: 13, 20
- Glycine, serine, alanine, and threonine metabolism: 13, 18
- Vitamin B2 metabolism: 13, 16
- Pyrimidine catabolism: 13, 15
- Purine synthesis: 12, 13
- Ubiquinone and other terpenoid-quinone biosynthesis: 12, 11
- Pentose phosphate pathway: 12, 18
- CoA synthesis: 11, 11
- Miscellaneous: 11, 20
- Pyruvate metabolism: 11, 13
- Phenylalanine metabolism: 11, 15
- Pentose and glucuronate interconversions: 10, 17
- Methionine and cysteine metabolism: 10, 10
- Vitamin B6 metabolism: 10, 12
- Pyrimidine synthesis: 10, 17
- Alanine and aspartate metabolism: 9, 10
- Propanoate metabolism: 9, 17
- Valine, leucine, and isoleucine metabolism: 9, 3
- Lysine metabolism: 8, 8
- Flavonoid, isoflavonoid, and polyphenol metabolism: 8, 7
- Drug metabolism: 8, 3
- Galactose metabolism: 8, 14
- Plant polysaccharide degradation: 7, 9
- Glutamate metabolism: 7, 10
- Glyoxylate and dicarboxylate metabolism: 6, 10
- Vitamin B12 metabolism: 6, 1
- Sphingolipid metabolism: 6, 9
- N-glycan degradation: 6, 11
- Tryptophan metabolism: 6, 6
- Thiamine metabolism: 6, 10
- Nucleotide sugar metabolism: 5, 14
- Sulfur metabolism: 5, 9
- Caffeine metabolism: 4, 1
- Histidine metabolism: 4, 5
- Fatty acid oxidation: 4, 7
- Nucleotide salvage pathway: 4, 5
- Glutathione metabolism: 4, 10
- Cholesterol metabolism: 4, 3
- Tyrosine metabolism: 4, 15
- Inositol phosphate metabolism: 4, 7
- Ascorbate and aldarate metabolism: 3, 7
- Zeatin biosynthesis: 3, 3
- Beta-alanine metabolism: 3, 5
- Bile acid metabolism: 3, 1
- Urea cycle: 3, 3
- Vitamin A metabolism: 3, 3
- Others: 3, 4
- Aminobenzoate degradation: 2, 4
- Tropane, piperidine and pyridine alkaloid biosynthesis: 2, 1
- Atrazine degradation: 2, 2
- Butanoate metabolism: 2, 3
- Cyanoamino acid metabolism: 2, 2
- Methane metabolism: 2, 1
- Squalene and cholesterol synthesis: 2, 5
- Geraniol degradation: 2, 4
- Histone phosphorylation: 2, 4
- Limonene and pinene degradation: 2, 2
- Unassigned: 2, 3
- Oxidative phosphorylation: 2, 0
- D-Arginine and D-ornithine metabolism: 2, 1
- Ether lipid metabolism: 1, 1
- Stilbene, coumarine and lignin synthesis: 1, 1
- C5-branched dibasic acid metabolism: 1, 2
- Benzoate degradation: 1, 1
- Toluene degradation: 1, 1
- Heme synthesis: 1, 1
- Nicotine degradation: 1, 1
- Heparan sulfate degradation: 1, 1
- tRNA Charging: 1, 1
- Tetrahydrobiopterin metabolism: 1, 1
- Nitrogen metabolism: 1, 2
- Glycosphingolipid metabolism: 1, 6
- Arachidonic acid metabolism: 1, 4
- Bile acid synthesis: 1, 2
- Taurine and hypotaurine metabolism: 1, 1
- O-glycan degradation: 1, 2
- Isoquinoline alkaloid biosynthesis: 1, 1
- ROS detoxification: 1, 3
- CoA catabolism: 1, 1
- Reactions with no subsystem: 1, 0